Organism: Motiliproteus coralliicola. Proteins placed by automatic annotation (unreviewed entries).

Sub-pathway: CMP-3-deoxy-D-manno-octulosonate from 3-deoxy-D-manno-octulosonate and CTP
Step 1 of 1: 3-deoxy-manno-octulosonate cytidylyltransferase (EC 2.7.7.38). Genes: kdsB (DV711_04115, A0A369WSX4)
  3-deoxy-alpha-D-manno-oct-2-ulosonate + CTP = CMP-3-deoxy-beta-D-manno-octulosonate + diphosphate [RHEA:23448]

Pathway: CMP-3-deoxy-D-manno-octulosonate biosynthesis (nucleotide-sugar biosynthesis) in Motiliproteus coralliicola.
